γ-glutamyl cycle (plant pathway)

Organism: Populus trichocarpa
Source: PoplarCyc Gramene table (computationally predicted pathway/genome database)

Identifier: PWYQT-4470
Synonyms: glutathione metabolism; GSH metabolism
Pathway class: γ-Glutamyl Cycles
Linked pathways: glutathione -> glutathione biosynthesis
Evidence in the reference record: experimental
References: PMID 16660609, 7937837, 1112810, 18768907

Summary (from the reference record of this pathway):
General background: Glutathione plays many important roles in plants. It helps maintain redox homeostasis, protects against photosynthetically-generated hydrogen peroxide, aids in the sequestration of xenobiotics and heavy metals, participates in cell cycle regulation, and contributes to the amino acid pools [PMID 18768907]. There is evidence that plants and animals share many similar enzymes involved in glutathione metabolism, however, they appear to employ these enzymes differently [PMID 18768907].

About the pathway: This pathway was identified in plants many years after the discovery of the γ-glutamyl cycle pathway. There are a few important differences that distinguish this pathway. First of all, it appears to occur within the cell and may not require the import of compounds from the extracellular space. Second, the γ-glutamyl cyclotransferase(s) in the plant pathway seem to act directly on glutathione, γ-glutamylcysteine, or other γ-glutamyl conjugates, so it does not require the activity of γ-glutamyl transpeptidases [PMID 18768907]. Glutathione is likely to be the primary target of GGC activity in Arabidopsis because γ-glutamylcysteine is present at much lower levels in cells and its concentration does not seem to strongly affect 5OP synthesis [PMID 18768907].

Many of the later steps of the pathway are conserved between the γ-glutamyl cycle variant and this pathway.

First, 5-oxoprolinase (5OPase) produces 5-oxoproline [PMID 18768907]. Similar experiments from other plants also confirm the presence of these enzymatic activities [PMID 7445678] [PMID 16660609] [PMID 11302195]. The final steps to close the cycle are carried out by glutamate-cysteine ligase and glutathione-synthase. The formation of the amide linkage between cysteine and glutamate is catalyzed by the glutamate-cysteine ligase; the reaction has been regarded as rate-limiting step in the formation of glutathione and was characterized in Arabidopsis thaliana [PMID 1112810] [PMID 7937837]. Glutathione synthetase is a physiological dimer and catalyzes the ATP-dependent conversion of L-γ-glutamylcysteine to glutathione. The enzyme has been found and characterized in Arabidopsis confirming its molecular function by recombinant expressed protein and functional complementation of glutathione synthase deficient heterologous organisms [PMID 8612643] [PMID 8914526] [PMID 15302873].

Interestingly, this pathway, and more specifically, 5OP, may be a significant contributor to glutamate pools in the leaves, flowers, and siliques (but not roots) of Arabidopsis plants [PMID 18768907].

Steps:
1. glutathione => 5-oxo-L-proline + L-cysteinylglycine (RXNQT-4304)
   no enzyme is linked to this step in the database
   follows step 5
2. L-cysteinylglycine + H2O => L-cysteine + glycine (EC 3.4.13.18; RXN-6622)
   enzyme: membrane alanyl aminopeptidase, encoded by GDPS-53376, GDPS-47886, GDPS-47384, GDPS-53085, GDPS-46282
3. 5-oxo-L-proline + 2 H2O + ATP => H+ + L-glutamate + phosphate + ADP (EC 3.5.2.9; 5-OXOPROLINASE-ATP-HYDROLYSING-RXN)
   enzyme: 5-oxoprolinase (ATP-hydrolysing), encoded by GDPS-49129, GDPS-49582
   follows step 1, 7
4. L-glutamate + L-cysteine + ATP => γ-L-glutamyl-L-cysteine + ADP + phosphate + H+ (EC 6.3.2.2; GLUTCYSLIG-RXN)
   enzyme: glutamate-cysteine ligase, encoded by GDPS-45991, GDPS-53682
   follows step 2
5. glycine + γ-L-glutamyl-L-cysteine + ATP => glutathione + ADP + phosphate + H+ (EC 6.3.2.3; GLUTATHIONE-SYN-RXN)
   enzyme: glutathione synthase, encoded by GDPS-45685, GDPS-46668, GDPS-46667
6. glutathione => γ-L-glutamyl-L-cysteine (RXNQT-4306)
   no enzyme is linked to this step in the database
7. γ-L-glutamyl-L-cysteine => 5-oxo-L-proline (RXNQT-4305)
   no enzyme is linked to this step in the database

Genes (12): GDPS-53376, GDPS-47886, GDPS-47384, GDPS-53085, GDPS-46282, GDPS-49129, GDPS-49582, GDPS-45991, GDPS-53682, GDPS-45685, GDPS-46668, GDPS-46667
